A KEGG organism pathway
Organism: Dipodomys merriami (Merriam's kangaroo rat) (Eukaryotes > Animals > Mammals > Rodents)
Derived from the reference map by orthology, which does not show that the pathway is active here.
Only part of this genome's gene assignments is listed here.

[Genes]
  Pole3 (138820319): (RefSeq) DNA polymerase epsilon subunit 3 [K02326; EC 2.7.7.7]
  138820442: DNA polymerase epsilon subunit 3 [K02326; EC 2.7.7.7]
  138826818: DNA polymerase epsilon subunit 3 [K02326; EC 2.7.7.7]
  138806607: ruvB-like 1 [K04499; EC 5.6.2.4]
  138824875: ruvB-like 1 [K04499; EC 5.6.2.4]
  Uchl5 (138841223): ubiquitin carboxyl-terminal hydrolase L5 [K05610; EC 3.4.19.12]
  Actg1 (138833242): actin beta/gamma 1 [K05692]
  Actb (138834776): actin beta/gamma 1 [K05692]
  Hdac1 (138818026): histone deacetylase 1/2 [K06067; EC 3.5.1.98]
  Hdac2 (138828676): histone deacetylase 1/2 [K06067; EC 3.5.1.98]
  Trrap (138834815): transformation/transcription domain-associated protein [K08874]
  Yy1 (138810444): transcription factor YY [K09201]
  Yy2 (138840440): transcription factor YY [K09201]
  Rbbp4 (138818014): histone-binding protein RBBP4 [K10752]
  138807791: core histone macro-H2A.1 isoform X1 [K11251]
  H2ac25 (138808126): histone H2A type 3 [K11251]
  138810786: histone H2AX [K11251]
  138827456: histone H2A type 2-A [K11251]
  H2ac12 (138827829): histone H2A type 1-H [K11251]
  138827847: histone H2A type 1-B [K11251]
  H2al3 (138839663): histone H2A-like 3 [K11251]
  Brd8 (138837364): bromodomain-containing protein 8 [K11321]
  Epc1 (138810877): enhancer of polycomb-like protein [K11322]
  Epc2 (138827902): enhancer of polycomb-like protein [K11322]
  Ruvbl2 (138812543): RuvB-like protein 2 [K11338; EC 5.6.2.3]
  Morf4l1 (138841862): (RefSeq) mortality factor 4-like protein 1 isoform X1 [K11339]
  Actl6a (138829492): actin-like protein 6A [K11340]
  138826059: mortality factor 4-like protein 2 [K11342]
  Morf4l2 (138840161): mortality factor 4-like protein 2 [K11342]
  Mbd2 (138831982): methyl-CpG-binding domain protein 2 [K11590]
  Smarca4 (138813797): SWI/SNF-related matrix-associated actin-dependent regulator of chromatin subfamily A member 2/4 [K11647; EC 5.6.2.-]
  Smarca2 (138836968): SWI/SNF-related matrix-associated actin-dependent regulator of chromatin subfamily A member 2/4 [K11647; EC 5.6.2.-]
  Smarcb1 (138808345): SWI/SNF-related matrix-associated actin-dependent regulator of chromatin subfamily B member 1 [K11648]
  Smarcc1 (138824045): SWI/SNF-related matrix-associated actin-dependent regulator of chromatin subfamily C [K11649]
  Smarcc2 (138841909): SWI/SNF-related matrix-associated actin-dependent regulator of chromatin subfamily C [K11649]
  Smarcd3 (138809951): SWI/SNF-related matrix-associated actin-dependent regulator of chromatin subfamily D [K11650]
  Smarcd2 (138830876): SWI/SNF-related matrix-associated actin-dependent regulator of chromatin subfamily D [K11650]
  Smarcd1 (138840501): SWI/SNF-related matrix-associated actin-dependent regulator of chromatin subfamily D [K11650]
  Actl6b (138804783): actin-like protein 6B [K11652]
  Arid1b (138819204): AT-rich interactive domain-containing protein 1 [K11653]
  Arid1a (138838253): AT-rich interactive domain-containing protein 1 [K11653]
  Smarca5 (138826845): SWI/SNF-related matrix-associated actin-dependent regulator of chromatin subfamily A member 5 [K11654; EC 5.6.2.-]
  Baz1a (138830123): bromodomain adjacent to zinc finger domain protein 1A [K11655]
  Chrac1 (138806027): chromatin accessibility complex protein 1 [K11656]
  138822759: chromatin accessibility complex protein 1 [K11656]
  Rsf1 (138836369): remodeling and spacing factor 1 [K11657]
  Baz1b (138834879): bromodomain adjacent to zinc finger domain protein 1B [K11658]
  Rbbp7 (138840468): histone-binding protein RBBP7 [K11659]
  138814961: helicase SRCAP isoform X1 [K11661; EC 5.6.2.-]
  138841763: helicase SRCAP isoform X1 [K11661; EC 5.6.2.-]
  Actr6 (138805822): actin-related protein 6 [K11662]
  Znhit1 (138804793): zinc finger HIT domain-containing protein 1 [K11663]
  Ino80 (138816228): chromatin-remodeling ATPase INO80 [K11665; EC 5.6.2.-]
  Ino80c (138832038): INO80 complex subunit C [K11667]
  Ino80d (138824650): INO80 complex subunit D [K11668]
  Nfrkb (138838908): nuclear factor related to kappa-B-binding protein [K11671]
  Actr5 (138804071): actin-related protein 5 [K11672]
  138816363: actin-related protein 5 [K11672]
  Actr8 (138824610): actin-related protein 8 [K11673]
  Mcrs1 (138840369): microspherule protein 1 [K11674]
  Smarca1 (138840077): SWI/SNF-related matrix-associated actin-dependent regulator of chromatin subfamily A member 1 [K11727; EC 5.6.2.-]
  Pbrm1 (138824627): protein polybromo-1 [K11757]
  Arid2 (138839836): AT-rich interactive domain-containing protein 2 [K11765]
  Baz2a (138842139): bromodomain adjacent to zinc finger domain protein 2A [K15224]
  Brd9 (138841452): bromodomain-containing protein 9 [K22184]
  Phf10 (138819093): BRG1-associated factor 45A [K22197]
  Dpf1 (138811129): zinc finger protein neuro-d4/cer-d4 [K22198]
  Dpf3 (138832651): zinc finger protein neuro-d4/cer-d4 [K22198]
  138809117: transcriptional repressor p66 [K23194]
  Gatad2a (138817822): transcriptional repressor p66 [K23194]
  Gatad2b (138821544): transcriptional repressor p66 [K23194]
  Phf6 (138840051): PHD finger protein 6 [K23310]
  138814953: B-cell CLL/lymphoma 7 protein family member C [K25605]
  Cdk2ap1 (138828736): cyclin-dependent kinase 2-associated protein 1 [K26454]

The pathway described above: ATP-dependent chromatin remodeling - Dipodomys merriami (Merriam's kangaroo rat)
KEGG pathway dmer03082
Class: Genetic Information Processing > Chromosome
